Thiamine biosynthesis in Myxococcus xanthus DK 1622

Genome GCF_000012685.1 (Myxococcota); 6 of 11 orthologous groups present.

- ThiC, 4-amino-2-methyl-5-hydroxymethylpyrimidine (HMP) synthase ThiC (COG0422; EC 4.1.99.17): MXAN_RS20565 (WP_011554238.1, 624 aa)
  5-amino-1-(5-phospho-beta-D-ribosyl)imidazole + S-adenosyl-L-methionine = 4-amino-2-methyl-5-(phosphooxymethyl)pyrimidine + CO + 5'-deoxyadenosine + formate + L-methionine + 3 H(+)
- ThiD, Hydroxymethylpyrimidine/phosphomethylpyrimidine kinase (COG0351; EC 2.7.1.49;EC 2.7.4.7): MXAN_RS11050 (WP_011552363.1, 272 aa), MXAN_RS24705 (WP_011555059.1, 246 aa)
  4-amino-5-hydroxymethyl-2-methylpyrimidine + ATP = 4-amino-2-methyl-5-(phosphooxymethyl)pyrimidine + ADP + H(+); 4-amino-2-methyl-5-(phosphooxymethyl)pyrimidine + ATP = 4-amino-2-methyl-5-(diphosphooxymethyl)pyrimidine + ADP
- ThiS, Sulfur carrier protein ThiS (COG2104): MXAN_RS15835 (WP_011553314.1, 88 aa)
- ThiE, Thiamine monophosphate synthase (COG0352; EC 2.5.1.3): MXAN_RS15825 (WP_011553312.1, 212 aa), MXAN_RS24715 (WP_011555061.1, 218 aa)
  (1) 2-[(2R,5Z)-2-carboxy-4-methylthiazol-5(2H)-ylidene]ethyl phosphate + 4-amino-2-methyl-5-(diphosphooxymethyl)pyrimidine + 2 H(+) = thiamine phosphate + CO2 + diphosphate. (2) 2-(2-carboxy-4-methylthiazol-5-yl)ethyl phosphate + 4-amino-2-methyl-5-(diphosphooxymethyl)pyrimidine + 2 H(+) = thiamine phosphate + CO2 + diphosphate. (3) 4-methyl-5-(2-phosphooxyethyl)-thiazole + 4-amino-2-methyl-5-(diphosphooxymethyl)pyrimidine + H(+) = thiamine phosphate + diphosphate
- ThiG, Thiazole synthase ThiGH, ThiG subunit (COG2022; EC 2.8.1.10): MXAN_RS15830 (WP_011553313.1, 261 aa)
  [ThiS sulfur-carrier protein]-C-terminal-Gly-aminoethanethioate + 2-iminoacetate + 1-deoxy-D-xylulose 5-phosphate = [ThiS sulfur-carrier protein]-C-terminal Gly-Gly + 2-[(2R,5Z)-2-carboxy-4-methylthiazol-5(2H)-ylidene]ethyl phosphate + 2 H2O + H(+)
- ThiL, Thiamine monophosphate kinase (COG0611; EC 2.7.4.16): MXAN_RS32425 (WP_011556622.1, 315 aa)
  thiamine phosphate + ATP = thiamine diphosphate + ADP
Not found in this genome: ThiI (COG0301), ThiH (COG1060), ThiM (COG2145), ThiN (COG1564), ThiR (COG1992)
